CDP-diacylglycerol biosynthesis in Acetobacter aceti

Class: Phospholipid metabolism. Proteins placed by automatic annotation (unreviewed entries).

Sub-pathway: CDP-diacylglycerol from sn-glycerol 3-phosphate
Step 3 of 3: phosphatidate cytidylyltransferase (EC 2.7.7.41). Genes: A0U92_12185 (A0A1U9KL53)
  a 1,2-diacyl-sn-glycero-3-phosphate + CTP + H(+) = a CDP-1,2-diacyl-sn-glycerol + diphosphate [RHEA:16229]
